# Porphyrin metabolism - Slackia heliotrinireducens
KEGG pathway shi00860
Organism: Slackia heliotrinireducens (Prokaryotes > Bacteria > Actinomycetota > Slackia)
The steps and any description are KEGG's general ones. This genome's genes are matched to them by orthology.
Class: Metabolism > Metabolism of cofactors and vitamins

Porphyrins are a group of chemical compounds with the backbone ring structure consisting of four linked pyrrole units. Metal complexes of porphyrins, as well as those of corrinoids with the one-carbon shorter ring structure, play important biological roles. They include iron-containing heme, magnesium-containing chlorophyll, nickel-containing coenzyme F430 and cobalt-containing cobamide (such as vitamin B12 coenzyme) as shown in this map.

Cobalamin biosynthesis, anaerobic, uroporphyrinogen III => sirohydrochlorin => cobyrinate a,c-diamide (module M00924, partly present)
1. Uroporphyrinogen III => Precorrin 2. 2 S-Adenosyl-L-methionine + Uroporphyrinogen III <=> 2 S-Adenosyl-L-homocysteine + Precorrin 2 (R03194, EC 2.1.1.107). Catalysed by uroporphyrinogen III methyltransferase / synthase: Shel_11620.
2. Precorrin 2 => Sirohydrochlorin. Precorrin 2 + NAD+ <=> Sirohydrochlorin + NADH + H+ (R03947, EC 1.3.1.76). Catalysed by precorrin-2 dehydrogenase: Shel_11590.
3. Sirohydrochlorin => Cobalt-sirohydrochlorin. Sirohydrochlorin + Cobalt ion <=> Cobalt-sirohydrochlorin + 2 H+ (R05807, EC 4.99.1.3). Catalysed by sirohydrochlorin cobaltochelatase: Shel_24480, Shel_24820.
4. Cobalt-sirohydrochlorin => Cobalt-factor III. Cobalt-sirohydrochlorin + S-Adenosyl-L-methionine <=> Cobalt-factor III + S-Adenosyl-L-homocysteine (R05808, EC 2.1.1.151). Catalysed by precorrin-2/cobalt-factor-2 C20-methyltransferase: Shel_24850.
5. Cobalt-factor III => Cobalt-precorrin 4. S-Adenosyl-L-methionine + Cobalt-factor III + Reduced acceptor <=> S-Adenosyl-L-homocysteine + Cobalt-precorrin 4 + Acceptor (R11580, EC 2.1.1.272). Catalysed by cobalt-precorrin 5A hydrolase / cobalt-factor III methyltransferase / precorrin-3B C17-methyltransferase: Shel_21210.
6. Cobalt-precorrin 4 => Cobalt-precorrin 5A. Reaction R05810. No gene is listed for this step.
7. Cobalt-precorrin 5A => Cobalt-precorrin 5B. Cobalt-precorrin 5A + H2O <=> Cobalt-precorrin 5B + Acetaldehyde (R07772, EC 3.7.1.12). Catalysed by cobalt-precorrin 5A hydrolase / cobalt-factor III methyltransferase / precorrin-3B C17-methyltransferase: Shel_21210.
8. Cobalt-precorrin 5B => Cobalt-precorrin 6. Cobalt-precorrin 5B + S-Adenosyl-L-methionine <=> Cobalt-precorrin 6 + S-Adenosyl-L-homocysteine (R07773, EC 2.1.1.195). Catalysed by cobalt-precorrin-5B (C1)-methyltransferase: Shel_21220.
9. Cobalt-precorrin 6 => Cobalt-dihydro-precorrin 6. Cobalt-precorrin 6 + NADH + H+ <=> Cobalt-dihydro-precorrin 6 + NAD+ (R05812, EC 1.3.1.106). Catalysed by precorrin-6A/cobalt-precorrin-6A reductase: Shel_21200.
10. Cobalt-dihydro-precorrin 6 => Cobalt-precorrin 7. Cobalt-dihydro-precorrin 6 + S-Adenosyl-L-methionine <=> Cobalt-precorrin 7 + S-Adenosyl-L-homocysteine + CO2 (R07774, EC 2.1.1.196). Catalysed by precorrin-6B C5,15-methyltransferase / cobalt-precorrin-6B C5,C15-methyltransferase: Shel_21190.
11. Cobalt-precorrin 7 => Cobalt-precorrin 8. Cobalt-precorrin 7 + S-Adenosyl-L-methionine <=> Cobalt-precorrin 8 + S-Adenosyl-L-homocysteine (R07775, EC 2.1.1.289). Catalysed by precorrin-6B C5,15-methyltransferase / cobalt-precorrin-6B C5,C15-methyltransferase: Shel_21190.
12. Cobalt-precorrin 8 <=> Cobyrinate (R05814, EC 5.4.99.60). Catalysed by precorrin-8X/cobalt-precorrin-8 methylmutase: Shel_21130.
13. Cobyrinate => Cob(II)yrinate a,c diamide. Cobyrinate + 2 L-Glutamine + 2 ATP + 2 H2O <=> Cob(II)yrinate a,c diamide + 2 L-Glutamate + 2 ADP + 2 Orthophosphate (R05815, EC 6.3.5.11). Catalysed by cobyrinic acid a,c-diamide synthase: Shel_21180.

Cobalamin biosynthesis, cobyrinate a,c-diamide => cobalamin (module M00122, partly present)
1. Cob(II)yrinate a,c diamide => Adenosyl cobyrinate a,c diamide. Reaction R12184. No gene is listed for this step.
2. Adenosyl cobyrinate a,c diamide => Adenosyl cobyrinate hexaamide. Adenosyl cobyrinate a,c diamide + 4 L-Glutamine + 4 ATP + 4 H2O <=> Adenosyl cobyrinate hexaamide + 4 L-Glutamate + 4 Orthophosphate + 4 ADP (R05225, EC 6.3.5.10). Catalysed by adenosylcobyric acid synthase: Shel_21140.
3. Adenosyl cobyrinate hexaamide => Adenosyl cobinamide. ATP + Adenosyl cobyrinate hexaamide + (R)-1-Aminopropan-2-ol <=> ADP + Orthophosphate + Adenosyl cobinamide (R07302, EC 6.3.1.10). Catalysed by adenosylcobinamide-phosphate synthase: Shel_21170.
4. Adenosyl cobinamide => Adenosyl cobinamide phosphate. Adenosyl cobinamide + ATP <=> Adenosyl cobinamide phosphate + ADP (R05221, EC 2.7.1.156). Catalysed by adenosylcobinamide kinase / adenosylcobinamide-phosphate guanylyltransferase: Shel_21110. Alternatively: Adenosyl cobinamide + GTP <=> Adenosyl cobinamide phosphate + GDP (R06558, EC 2.7.1.156). Catalysed by adenosylcobinamide kinase / adenosylcobinamide-phosphate guanylyltransferase: Shel_21110.
  Alternative to steps 3-4: Adenosyl cobyrinate hexaamide => Adenosyl cobinamide phosphate. Adenosyl cobyrinate hexaamide + D-1-Aminopropan-2-ol O-phosphate + ATP <=> Adenosyl cobinamide phosphate + ADP + Orthophosphate (R06529, EC 6.3.1.10). Catalysed by adenosylcobinamide-phosphate synthase: Shel_21170.
5. Adenosyl cobinamide phosphate => Adenosine-GDP-cobinamide. Adenosyl cobinamide phosphate + GTP <=> Adenosine-GDP-cobinamide + Diphosphate (R05222, EC 2.7.7.62). Catalysed by adenosylcobinamide kinase / adenosylcobinamide-phosphate guanylyltransferase: Shel_21110.
6. New starting compound: Dimethylbenzimidazole => N1-(5-Phospho-alpha-D-ribosyl)-5,6-dimethylbenzimidazole. Nicotinate D-ribonucleotide + Dimethylbenzimidazole <=> Nicotinate + N1-(5-Phospho-alpha-D-ribosyl)-5,6-dimethylbenzimidazole + H+ (R04148, EC 2.4.2.21). Catalysed by nicotinate-nucleotide--dimethylbenzimidazole phosphoribosyltransferase: Shel_21120.
7. N1-(5-Phospho-alpha-D-ribosyl)-5,6-dimethylbenzimidazole => alpha-Ribazole. N1-(5-Phospho-alpha-D-ribosyl)-5,6-dimethylbenzimidazole + H2O <=> alpha-Ribazole + Orthophosphate (R04594, EC 3.1.3.73). Catalysed by alpha-ribazole phosphatase: Shel_21080.
8. Adenosine-GDP-cobinamide + alpha-Ribazole => Cobamide coenzyme. Cobamide coenzyme + GMP <=> Adenosine-GDP-cobinamide + alpha-Ribazole (R05223, EC 2.7.8.26). Catalysed by adenosylcobinamide-GDP ribazoletransferase: Shel_21100.

Heme biosynthesis, plants and bacteria, glutamate => heme (module M00121, partly present)
1. L-Glutamate => L-Glutamyl-tRNA(Glu). tRNA(Glu) + L-Glutamate + ATP <=> L-Glutamyl-tRNA(Glu) + Diphosphate + AMP (R05578, EC 6.1.1.17). Catalysed by glutamyl-tRNA synthetase: Shel_09840, Shel_13470.
2. L-Glutamyl-tRNA(Glu) => (S)-4-Amino-5-oxopentanoate. L-Glutamyl-tRNA(Glu) + NADPH + H+ <=> (S)-4-Amino-5-oxopentanoate + tRNA(Glu) + NADP+ (R04109, EC 1.2.1.70). Catalysed by glutamyl-tRNA reductase: Shel_11600.
3. (S)-4-Amino-5-oxopentanoate => 5-Aminolevulinate. 5-Aminolevulinate <=> (S)-4-Amino-5-oxopentanoate (R02272, EC 5.4.3.8). Catalysed by glutamate-1-semialdehyde 2,1-aminomutase: Shel_11660.
4. 5-Aminolevulinate => Porphobilinogen. 2 5-Aminolevulinate <=> Porphobilinogen + 2 H2O (R00036, EC 4.2.1.24). Catalysed by porphobilinogen synthase: Shel_11640.
5. Porphobilinogen => Hydroxymethylbilane. 4 Porphobilinogen + H2O <=> Hydroxymethylbilane + 4 Ammonia (R00084, EC 2.5.1.61). Catalysed by hydroxymethylbilane synthase: Shel_11610.
6. Hydroxymethylbilane => Uroporphyrinogen III. Hydroxymethylbilane <=> Uroporphyrinogen III + H2O (R03165, EC 4.2.1.75). Catalysed by uroporphyrinogen III methyltransferase / synthase: Shel_11620.
7. Uroporphyrinogen III => Coproporphyrinogen III. Uroporphyrinogen III <=> Coproporphyrinogen III + 4 CO2 (R03197, EC 4.1.1.37). Catalysed by uroporphyrinogen decarboxylase: Shel_25860.
8. Coproporphyrinogen III => Protoporphyrinogen IX. Reaction R03220 or R06895. No gene is listed for this step.
9. Protoporphyrinogen IX => Protoporphyrin. Reaction R03222 or R09489 or R12605. No gene is listed for this step.
10. Protoporphyrin => Heme. Protoporphyrin + Fe2+ <=> Heme + 2 H+ (R00310, EC 4.98.1.1). Catalysed by protoporphyrin/coproporphyrin ferrochelatase: Shel_27010.

Cobalamin biosynthesis, aerobic, uroporphyrinogen III => precorrin 2 => cobyrinate a,c-diamide (module M00925, partly present)
1. Uroporphyrinogen III => Precorrin 2. Reaction R03194 (Shel_11620), as in step 1 of module M00924.
2. Precorrin 2 => Precorrin 3A. S-Adenosyl-L-methionine + Precorrin 2 <=> S-Adenosyl-L-homocysteine + Precorrin 3A + H+ (R03948, EC 2.1.1.130). Catalysed by precorrin-2/cobalt-factor-2 C20-methyltransferase: Shel_24850.
3. Precorrin 3A => Precorrin 3B. Reaction R05217. No gene is listed for this step.
4. Precorrin 3B => Precorrin 4. S-Adenosyl-L-methionine + Precorrin 3B <=> S-Adenosyl-L-homocysteine + Precorrin 4 (R05180, EC 2.1.1.131). Catalysed by cobalt-precorrin 5A hydrolase / cobalt-factor III methyltransferase / precorrin-3B C17-methyltransferase: Shel_21210.
5. Precorrin 4 => Precorrin 5. Reaction R05181. No gene is listed for this step.
6. Precorrin 5 => Precorrin 6X. Reaction R05219. No gene is listed for this step.
7. Precorrin 6X => Precorrin 6Y. Precorrin 6Y + NADP+ <=> Precorrin 6X + NADPH + H+ (R05150, EC 1.3.1.54). Catalysed by precorrin-6A/cobalt-precorrin-6A reductase: Shel_21200.
8. Precorrin 6Y => Precorrin 8X. 2 S-Adenosyl-L-methionine + Precorrin 6Y <=> 2 S-Adenosyl-L-homocysteine + Precorrin 8X + CO2 (R05149, EC 2.1.1.132). Catalysed by precorrin-6B C5,15-methyltransferase / cobalt-precorrin-6B C5,C15-methyltransferase: Shel_21190.
9. Precorrin 8X <=> Hydrogenobyrinate (R05177, EC 5.4.99.61). Catalysed by precorrin-8X/cobalt-precorrin-8 methylmutase: Shel_21130.
10. Hydrogenobyrinate => Hydrogenobyrinate a,c diamide. Hydrogenobyrinate + 2 L-Glutamine + 2 ATP + 2 H2O <=> Hydrogenobyrinate a,c diamide + 2 Orthophosphate + 2 L-Glutamate + 2 ADP (R05224, EC 6.3.5.9). Catalysed by cobyrinic acid a,c-diamide synthase: Shel_21180.
11. Hydrogenobyrinate a,c diamide => Cob(II)yrinate a,c diamide. Reaction R05227. No gene is listed for this step.

Heme biosynthesis, archaea, siroheme => heme (module M00847, partly present)
1. Siroheme => 12,18-Didecarboxysiroheme. Reaction R12000. No gene is listed for this step.
2. 12,18-Didecarboxysiroheme <=> Fe-coproporphyrin III (R12001). Catalysed by Fe-coproporphyrin III synthase: Shel_11630.
3. Fe-coproporphyrin III => Heme. Fe-coproporphyrin III + 2 S-Adenosyl-L-methionine <=> Heme + 2 CO2 + 2 5'-Deoxyadenosine + 2 L-Methionine (R12002, EC 1.3.98.6). Catalysed by AdoMet-dependent heme synthase: Shel_11650.

Further reactions
  Coproporphyrin III => Fe-coproporphyrin III. Fe-coproporphyrin III + 2 H+ <=> Coproporphyrin III + Fe2+ (R11329, EC 4.99.1.9). Catalysed by protoporphyrin/coproporphyrin ferrochelatase: Shel_27010.
  Uroporphyrinogen I => Coproporphyrinogen I. Uroporphyrinogen I <=> Coproporphyrinogen I + 4 CO2 (R04972, EC 4.1.1.37). Catalysed by uroporphyrinogen decarboxylase: Shel_25860.
  Protoporphyrin => Magnesium protoporphyrin. ATP + Protoporphyrin + Magnesium cation + H2O <=> ADP + Orthophosphate + Magnesium protoporphyrin + 2 H+ (R03877, EC 6.6.1.1). Catalysed by magnesium chelatase subunit I: Shel_13860.
  Fe2+ => Fe3+. Oxygen + 4 Fe2+ + 4 H+ <=> 4 Fe3+ + 2 H2O (R00078, EC 1.16.3.1). Catalysed by bacterioferritin: Shel_03850.
  L-Threonine O-3-phosphate => D-1-Aminopropan-2-ol O-phosphate. L-Threonine O-3-phosphate <=> D-1-Aminopropan-2-ol O-phosphate + CO2 (R06530, EC 4.1.1.81). Catalysed by threonine-phosphate decarboxylase: Shel_21150.
